Taurine biosynthesis in Strongyloides ratti

Class: Organosulfur biosynthesis. Proteins placed by automatic annotation (unreviewed entries).

Sub-pathway: hypotaurine from L-cysteine
Step 1 of 2: cysteine dioxygenase (EC 1.13.11.20). Genes: SRAE_X000068900 (A0A090LT19)
  L-cysteine + O2 = 3-sulfino-L-alanine + H(+) [RHEA:20441]
